Organism: Zea mays

Receptors in cell-cell communication lists:
1. A0A1D6NN98: listed by PlantPhoneDB; from orthologs
2. A0A317Y3B7: listed by PlantPhoneDB; from orthologs
3. A0A317YB57: listed by PlantPhoneDB; from orthologs
4. A0A317YF53: listed by PlantPhoneDB; from orthologs
5. A0A3L6FJI7: listed by PlantPhoneDB; from orthologs
6. A0A3L6FNQ7: listed by PlantPhoneDB; from orthologs
7. A1YBM1: listed by PlantPhoneDB; from orthologs
8. B6U4D1: listed by PlantPhoneDB; from orthologs
9. LOC100037794: listed by PlantPhoneDB; from orthologs
10. LOC103630365: listed by PlantPhoneDB; from orthologs
11. LOC103637649: listed by PlantPhoneDB; from orthologs
12. LOC103637742: listed by PlantPhoneDB; from orthologs
13. LOC103649511: listed by PlantPhoneDB; from orthologs
14. LOC103651635: listed by PlantPhoneDB; from orthologs
15. LOC542509: listed by PlantPhoneDB; from orthologs
16. dek1: listed by PlantPhoneDB; from orthologs

Ligand: A0A1D6GLS4